Organism: Euzebya pacifica. Proteins placed by automatic annotation (unreviewed entries).

Sub-pathway: 2-hydroxy-3-oxobutyl phosphate from D-ribulose 5-phosphate
Step 1 of 1: 3,4-dihydroxy-2-butanone-4-phosphate synthase (EC 4.1.99.12); GTP cyclohydrolase II (EC 3.5.4.25). Genes: ribBA (DVS28_a1808, A0A346XWA2)
  D-ribulose 5-phosphate = (2S)-2-hydroxy-3-oxobutyl phosphate + formate + H(+) [RHEA:18457]
  GTP + 4 H2O = 2,5-diamino-6-hydroxy-4-(5-phosphoribosylamino)-pyrimidine + formate + 2 phosphate + 3 H(+) [RHEA:23704]

Sub-pathway: 5-amino-6-(D-ribitylamino)uracil from GTP
Step 1 of 4: GTP cyclohydrolase II (EC 3.5.4.25). Genes: DVS28_a4235 (A0A346Y355)
  GTP + 4 H2O = 2,5-diamino-6-hydroxy-4-(5-phosphoribosylamino)-pyrimidine + formate + 2 phosphate + 3 H(+) [RHEA:23704]
Step 2 of 4: diaminohydroxyphosphoribosylaminopyrimidine deaminase (EC 3.5.4.26); 5-amino-6-(5-phosphoribosylamino)uracil reductase (EC 1.1.1.193). Genes: DVS28_a1806 (A0A346XWA0)
  2,5-diamino-6-hydroxy-4-(5-phosphoribosylamino)-pyrimidine + H2O + H(+) = 5-amino-6-(5-phospho-D-ribosylamino)uracil + NH4(+) [RHEA:21868]
  5-amino-6-(5-phospho-D-ribitylamino)uracil + NADP(+) = 5-amino-6-(5-phospho-D-ribosylamino)uracil + NADPH + H(+) [RHEA:17845]

Sub-pathway: riboflavin from 2-hydroxy-3-oxobutyl phosphate and 5-amino-6-(D-ribitylamino)uracil
Step 1 of 2: 6,7-dimethyl-8-ribityllumazine synthase (EC 2.5.1.78). Genes: ribH (DVS28_a1809, A0A346XWA3)
  (2S)-2-hydroxy-3-oxobutyl phosphate + 5-amino-6-(D-ribitylamino)uracil = 6,7-dimethyl-8-(1-D-ribityl)lumazine + phosphate + 2 H2O + H(+) [RHEA:26152]

Pathway: riboflavin biosynthesis (cofactor biosynthesis) in Euzebya pacifica.
